A KEGG organism pathway
Organism: Mycoplasma suis Illinois (Prokaryotes > Bacteria > Mycoplasmatota > Mycoplasma)
Derived from the reference map by orthology, which does not show that the pathway is active here.
Only part of this genome's gene assignments is listed here.

Reactions:
D-Mannose 6-phosphate <=> D-Mannose 1-phosphate (R01818, EC 5.4.2.8). Catalysed by phosphomannomutase: cpsG (MSU_0035).
D-Fructose 6-phosphate => D-Fructose 1,6-bisphosphate. ATP + D-Fructose 6-phosphate <=> ADP + D-Fructose 1,6-bisphosphate (R00756, EC 2.7.1.11). Catalysed by 6-phosphofructokinase 1: pfk (MSU_0702).
D-Fructose 1,6-bisphosphate <=> D-Glyceraldehyde 3-phosphate. D-Fructose 1,6-bisphosphate <=> Glycerone phosphate + D-Glyceraldehyde 3-phosphate (R01068, EC 4.1.2.13). Catalysed by fructose-bisphosphate aldolase, class II: fba (MSU_0475).
D-Glyceraldehyde 3-phosphate <=> Glycerone phosphate (R01015, EC 5.3.1.1). Catalysed by triosephosphate isomerase (TIM): tim (MSU_0071).
D-Fructose 1-phosphate <=> Glycerone phosphate + D-Glyceraldehyde (R02568, EC 4.1.2.13). Catalysed by fructose-bisphosphate aldolase, class II: fba.

The pathway described above: Fructose and mannose metabolism - Mycoplasma suis Illinois
KEGG pathway mss00051
Class: Metabolism > Carbohydrate metabolism
